# Protein modification > protein folding > protein folding catalyst (Cyclophilin)

Organism: Fragaria vesca
Source: MapMan bin assignment (PLAZA 5.0)

Genes assigned to this bin (25):
- FvH4_1g15560
- FvH4_1g17680
- FvH4_1g26090
- FvH4_2g01460
- FvH4_2g01940
- FvH4_2g06830
- FvH4_2g22860
- FvH4_2g29630
- FvH4_2g31480
- FvH4_3g15530
- FvH4_3g20740
- FvH4_3g24280
- FvH4_3g38580
- FvH4_4g00620
- FvH4_4g23300
- FvH4_6g02290
- FvH4_6g19480
- FvH4_6g38851
- FvH4_6g42250
- FvH4_6g50590
- FvH4_7g03600
- FvH4_7g12100
- FvH4_7g21680
- FvH4_7g21700
- FvH4_7g24460

Identifier: 18.13.1
Parent bin: Protein modification > protein folding
